Organism: Aspergillus nidulans FGSC A4. Proteins placed by automatic annotation (unreviewed entries).

Sub-pathway: L-glutamate from 2-oxoglutarate and L-glutamine (NAD(+) route)
Step 1 of 1: glutamate synthase (NADH) (EC 1.4.1.14). Genes: ANIA_05134 (C8VEZ6)
  2 L-glutamate + NAD(+) = L-glutamine + 2-oxoglutarate + NADH + H(+) [RHEA:13753]

Pathway: L-glutamate biosynthesis via GLT pathway (amino-acid biosynthesis) in Aspergillus nidulans FGSC A4.
